Chromatin organisation > post-translational histone modification > histone methylation > lysine methylation > class-I histone methyltransferase activities > PRC2 histone methylation complex > associated protein factors > histone H3 methylation reader (PWO)
Solanum lycopersicum, MapMan bin assignment (MapMan store resource 539)

Identifier: 12.3.1.1.2.1.2.6
Parent bin: Chromatin organisation > post-translational histone modification > histone methylation > lysine methylation > class-I histone methyltransferase activities > PRC2 histone methylation complex > associated protein factors

Genes assigned to this bin (4):
LOC101256760, Solyc08g076020, Solyc03g096880, LOC101261627
